TCA cycle in Polaromonas JS666

Genome GCF_000013865.1 (Betaproteobacteria); 15 of 16 orthologous groups present.

- GltA, Citrate synthase (COG0372; EC 2.3.3.16): BPRO_RS17995 (WP_011484504.1, 436 aa)
  oxaloacetate + acetyl-CoA + H2O = citrate + CoA + H(+)
- AcnA, Aconitase A (COG1048; EC 4.2.1.3): BPRO_RS17930 (WP_011484491.1, 966 aa), BPRO_RS19335 (WP_011484757.1, 888 aa)
  citrate = D-threo-isocitrate
- AcnB, Aconitase B (COG1049; EC 4.2.1.3): BPRO_RS17945 (WP_011484494.1, 871 aa)
  citrate = D-threo-isocitrate
- Icd, Isocitrate dehydrogenase (COG0538; EC 1.1.1.42): BPRO_RS14655 (WP_011483854.1, 417 aa)
  D-threo-isocitrate + NADP(+) = 2-oxoglutarate + CO2 + NADPH
- LeuB, Isocitrate dehydrogenase (COG0473; EC 1.1.1.42): BPRO_RS07125 (WP_011482380.1, 362 aa), BPRO_RS15310 (WP_011483976.1, 372 aa), BPRO_RS18020 (WP_011484509.1, 361 aa)
  D-threo-isocitrate + NADP(+) = 2-oxoglutarate + CO2 + NADPH
- SucA, 2-oxoglutarate dehydrogenase complex, dehydrogenase (E1) component (COG0567; EC 1.2.4.2): BPRO_RS13030 (WP_011483538.1, 963 aa)
  N(6)-[(R)-lipoyl]-L-lysyl-[protein] + 2-oxoglutarate + H(+) = N(6)-[(R)-S(8)-succinyldihydrolipoyl]-L-lysyl-[protein] + CO2
- SucD, Succinyl-CoA synthetase, alpha subunit (COG0074; EC 6.2.1.5): BPRO_RS23405 (WP_011485551.1, 297 aa)
  succinate + ATP + CoA = succinyl-CoA + ADP + phosphate
- SucC, Succinyl-CoA synthetase, beta subunit (COG0045; EC 6.2.1.5): BPRO_RS23410 (WP_011485552.1, 386 aa)
  succinate + ATP + CoA = succinyl-CoA + ADP + phosphate
- SdhA, Succinate dehydrogenase, flavoprotein subunit (COG1053; EC 1.3.5.1): BPRO_RS03140 (WP_011481601.1, 479 aa), BPRO_RS17980 (WP_011484501.1, 598 aa)
  a quinone + succinate = fumarate + a quinol
- SdhB/FrdB, Succinate dehydrogenase, Fe-S protein subunit (COG0479; EC 1.3.5.1): BPRO_RS17985 (WP_011484502.1, 234 aa)
  a quinone + succinate = fumarate + a quinol
- TtdA, Fumarate hydratase class I, N-terminal domain (COG1951; EC 4.2.1.2): BPRO_RS10185 (WP_041388704.1, 517 aa)
  (S)-malate = fumarate + H2O
- FumA, Fumarate hydratase class I, C-terminal domain (COG1838; EC 4.2.1.2): BPRO_RS02635 (WP_198140975.1, 59 aa), BPRO_RS10185 (WP_041388704.1, 517 aa)
  (S)-malate = fumarate + H2O
- FumC, Fumarase hydratase, class II (COG0114; EC 4.2.1.2): BPRO_RS10190 (WP_011482976.1, 474 aa)
  (S)-malate = fumarate + H2O
- Mdh, Malate dehydrogenase (COG0039; EC 1.1.1.37): BPRO_RS17960 (WP_011484497.1, 328 aa)
  (S)-malate + NAD(+) = oxaloacetate + NADH + H(+)
- AllD, Malate dehydrogenase (COG2055; EC 1.1.1.37): BPRO_RS19820 (WP_041390077.1, 354 aa), BPRO_RS19840 (WP_011484856.1, 353 aa)
  (S)-malate + NAD(+) = oxaloacetate + NADH + H(+)
Not found in this genome: IcdM (COG2838)
